EMBL GEMs Bradyrhizobium icense LMTR 13: Glyoxylate and dicarboxylate metabolism
Organism: Bradyrhizobium icense LMTR 13
4 reactions and 9 genes.
The model file names no subsystems; reactions are grouped by the subsystem or pathway that their identifiers have in BiGG, VMH, KEGG or MetaCyc, so a group may be only a fragment of its pathway.

1. Glycolate oxidase (GLYCTO1), EC 1.1.3.15
   Glycolate + O2 -> Glyoxylate + Hydrogen peroxide  (cytosol)
   Genes: WP_065727314.1 or WP_065728860.1 or (WP_065731477.1 and WP_065731478.1 and WP_065733177.1)

2. Glyoxylate oxidase (GLXO1)
   Glyoxylate + H2O + NAD+ -> 2 H+ + NADH + Oxalate  (cytosol)
   Genes: WP_065729154.1 or WP_065731521.1

3. Serine-glyoxilate aminotransferase (SPT_syn), EC 2.6.1.45
   Glyoxylate + L-Serine <-> Glycine + Hydroxypyruvate  (cytosol)
   Genes: WP_065733302.1

4. Glycine oxidase (GLYO1), EC 1.4.3.19, 1.4.3.3
   Glycine + H2O + O2 -> Glyoxylate + Hydrogen peroxide + Ammonium  (cytosol)
   Genes: WP_065728079.1

Genes: WP_065729154.1, WP_065731521.1, WP_065727314.1, WP_065728860.1, WP_065731477.1, WP_065731478.1, WP_065733177.1, WP_065728079.1, WP_065733302.1